Target: Xpnpep3
Organism: Rattus norvegicus (translated from human by orthology)
Identifier: A0A8I6GA16

Regulation collected from pathway and interaction resources:
1. Myc (Myc proto-oncogene protein) activates Xpnpep3 [SPIKE; PMID 17093053]
2. Binding partners, no direction known: Cftr [HINT, SPIKE; PMID 17110338, 26618866, 29924966, 17145710]; Tnfrsf1b [HINT, IntAct, SPIKE; PMID 14743216, 33961781]